1,4-dihydroxy-2-naphthoate biosynthesis in Klugiella xanthotipulae

Class: Quinol/quinone metabolism. Proteins placed by automatic annotation (unreviewed entries).

Sub-pathway: 1,4-dihydroxy-2-naphthoate from chorismate
Step 2 of 7: 2-succinyl-5-enolpyruvyl-6-hydroxy-3-cyclohexene-1-carboxylic-acid synthase (EC 2.2.1.9). Genes: menD (FB466_1900, A0A543HZD5)
  isochorismate + 2-oxoglutarate + H(+) = 5-enolpyruvoyl-6-hydroxy-2-succinyl-cyclohex-3-ene-1-carboxylate + CO2 [RHEA:25593]
Step 4 of 7: o-succinylbenzoate synthase (EC 4.2.1.113). Genes: menC (FB466_1915, A0A543HZ65)
  (1R,6R)-6-hydroxy-2-succinyl-cyclohexa-2,4-diene-1-carboxylate = 2-succinylbenzoate + H2O [RHEA:10196]
Step 6 of 7: 1,4-dihydroxy-2-naphthoyl-CoA synthase (EC 4.1.3.36). Genes: menB (FB466_1913, A0A543HZE3)
  2-succinylbenzoyl-CoA + H(+) = 1,4-dihydroxy-2-naphthoyl-CoA + H2O [RHEA:26562]
